# Protein biosynthesis > ribosome biogenesis > small ribosomal subunit (SSU) > SSU processome > pre-40S ribosomal subunit nuclear export > export factor (Dim2)

Organism: Setaria viridis
Source: MapMan bin assignment (PLAZA 5.0)

Genes assigned to this bin (1):
- LOC117857596 (uncharacterized LOC117857596)

Identifier: 17.1.3.2.2.2
Parent bin: Protein biosynthesis > ribosome biogenesis > small ribosomal subunit (SSU) > SSU processome > pre-40S ribosomal subunit nuclear export
